Organism: Medicago truncatula
Source: MapMan bin assignment (PLAZA 5.0)

Genes assigned to this bin (1):
- Medtr8g088420

MapMan bin: Photosynthesis > photophosphorylation > photosystem II > repair and reassembly cycle > assembly factor (MET1)
Identifier: 1.1.1.4.7
Parent bin: Photosynthesis > photophosphorylation > photosystem II > repair and reassembly cycle
